A KEGG organism pathway
Organism: Nitrosarchaeum sp. AC2 (Prokaryotes > Archaea > Nitrososphaerota > Nitrosarchaeum)
Derived from the reference map by orthology, which does not show that the pathway is active here.

[Genes]
  DSQ20_01845: 30S ribosomal protein S2 [K02967]
  DSQ20_05110: 30S ribosomal protein S3 [K02982]
  DSQ20_01890: 30S ribosomal protein S4 [K02986]
  DSQ20_02230: 30S ribosomal protein S5 [K02988]
  DSQ20_02045: 30S ribosomal protein S7 [K02992]
  DSQ20_05155: 30S ribosomal protein S8 [K02994]
  rpsI (DSQ20_02375): 30S ribosomal protein S9 [K02996]
  DSQ20_06520: 30S ribosomal protein S10 [K02946]
  DSQ20_08580: 30S ribosomal protein S11 [K02948]
  DSQ20_02040: 30S ribosomal protein S12 [K02950]
  DSQ20_01895: 30S ribosomal protein S13 [K02952]
  DSQ20_05150: 30S ribosomal protein S14 [K02954]
  DSQ20_08805: 30S ribosomal protein S15 [K02956]
  DSQ20_05125: 30S ribosomal protein S17 [K02961]
  DSQ20_05100: 30S ribosomal protein S19 [K02965]
  DSQ20_08825: 30S ribosomal protein S3ae [K02984]
  DSQ20_05140: 30S ribosomal protein S4e [K02987]
  DSQ20_00430: 30S ribosomal protein S6e [K02991]
  DSQ20_02875: 30S ribosomal protein S8e [K02995]
  DSQ20_08400: hypothetical protein [K02962]
  DSQ20_09420: 30S ribosomal protein S19e [K02966]
  DSQ20_03995: MarR family transcriptional regulator [K02975]
  DSQ20_04045: 30S ribosomal protein S26e [K02976]
  DSQ20_09205: 30S ribosomal protein S27e [K02978]
  DSQ20_02975: 30S ribosomal protein S27ae [K02977]
  DSQ20_01370: 30S ribosomal protein S28e [K02979]
  DSQ20_08195: 30S ribosomal protein S30e [K02983]
  DSQ20_02150: 50S ribosomal protein L1 [K02863]
  DSQ20_00590: 50S ribosomal protein L2 [K02886]
  DSQ20_05145: 50S ribosomal protein L5 [K02931]
  DSQ20_05160: 50S ribosomal protein L6 [K02933]
  rplJ (DSQ20_02145): 50S ribosomal protein L10 [K02864]
  DSQ20_02160: 50S ribosomal protein L11 [K02867]
  DSQ20_02135: 50S ribosomal protein P1 [K02869]
  rplM (DSQ20_02380): 50S ribosomal protein L13 [K02871]
  DSQ20_05130: 50S ribosomal protein L14 [K02874]
  DSQ20_02240: 50S ribosomal protein L15 [K02876]
  DSQ20_02225: 50S ribosomal protein L18 [K02881]
  DSQ20_05105: 50S ribosomal protein L22 [K02890]
  DSQ20_05095: 50S ribosomal protein L23 [K02892]
  DSQ20_05135: 50S ribosomal protein L24 [K02895]
  rpmC (DSQ20_05115): 50S ribosomal protein L29 [K02904]
  DSQ20_02235: 50S ribosomal protein L30 [K02907]
  DSQ20_05090: 50S ribosomal protein L4 [K02930]
  rpl7ae (DSQ20_01365): 50S ribosomal protein L7ae [K02936]
  DSQ20_02525: 50S ribosomal protein L16 [K02866]
  DSQ20_07800: 50S ribosomal protein L15e [K02877]
  DSQ20_02385: 50S ribosomal protein L18e [K02883]
  DSQ20_08175: 50S ribosomal protein L21 [K02889]
  DSQ20_01375: 50S ribosomal protein L24e [K02896]
  DSQ20_02030: 50S ribosomal protein L7ae [K02908]
  DSQ20_02190: 50S ribosomal protein L32e [K02912]
  DSQ20_01335: 50S ribosomal protein L37e [K02922]
  DSQ20_02445: 50S ribosomal protein L37 [K02921]
  DSQ20_07850: 50S ribosomal protein L39e [K02924]
  DSQ20_06965: 50S ribosomal protein L40e [K02927]
  DSQ20_09200: 50S ribosomal protein L44e [K02929]

This pathway is Ribosome - Nitrosarchaeum sp. AC2.
KEGG pathway nic03010
Class: Genetic Information Processing > Translation
